1-deoxy-D-xylulose 5-phosphate biosynthesis in Prevotella pectinovora

Class: Metabolic intermediate biosynthesis. Proteins placed by automatic annotation (unreviewed entries).

Sub-pathway: 1-deoxy-D-xylulose 5-phosphate from D-glyceraldehyde 3-phosphate and pyruvate
Step 1 of 1: 1-deoxy-D-xylulose-5-phosphate synthase (EC 2.2.1.7). Genes: dxs (ST44_06865, A0A0D0I5M3)
  D-glyceraldehyde 3-phosphate + pyruvate + H(+) = 1-deoxy-D-xylulose 5-phosphate + CO2 [RHEA:12605]
